# Chloroalkane and chloroalkene degradation - Oceanicaulis alexandrii
KEGG pathway oax00625
Organism: Oceanicaulis alexandrii (Prokaryotes > Bacteria > Alphaproteobacteria > Oceanicaulis)
The steps and any description are KEGG's general ones. This genome's genes are matched to them by orthology.
Only part of this genome's gene assignments is listed here.
Class: Metabolism > Xenobiotics biodegradation and metabolism

Reactions:
  trans-3-Chloro-2-propene-1-ol => trans-3-Chloroallyl aldehyde. trans-3-Chloro-2-propene-1-ol + NAD+ <=> trans-3-Chloroallyl aldehyde + NADH + H+ (R05233, EC 1.1.1.1). Catalysed by S-(hydroxymethyl)glutathione dehydrogenase / alcohol dehydrogenase: ABWI01_11050.
  cis-3-Chloro-2-propene-1-ol => cis-3-Chloroallyl aldehyde. cis-3-Chloro-2-propene-1-ol + NAD+ <=> cis-3-Chloroallyl aldehyde + NADH + H+ (R05234, EC 1.1.1.1). Catalysed by S-(hydroxymethyl)glutathione dehydrogenase / alcohol dehydrogenase: ABWI01_11050.
